TRNA-queuosine biosynthesis in Niastella populi

Class: tRNA modification. Proteins placed by automatic annotation (unreviewed entries).

Member: tRNA-guanosine(34) preQ1 transglycosylase (EC 2.4.2.29). Genes: tgt (A4R26_12095, A0A1V9GA53)
  7-aminomethyl-7-carbaguanine + guanosine(34) in tRNA = 7-aminomethyl-7-carbaguanosine(34) in tRNA + guanine [RHEA:24104]
Member: S-adenosylmethionine:tRNA ribosyltransferase-isomerase (EC 2.4.99.17). Genes: queA (A4R26_26470, A0A1V9FCU1)
  7-aminomethyl-7-carbaguanosine(34) in tRNA + S-adenosyl-L-methionine = epoxyqueuosine(34) in tRNA + adenine + L-methionine + 2 H(+) [RHEA:32155]
Member: epoxyqueuosine reductase (EC 1.17.99.6). Genes: queG (A4R26_26065, A0A1V9FDL1)
  epoxyqueuosine(34) in tRNA + AH2 = queuosine(34) in tRNA + A + H2O [RHEA:32159]
